Sphingolipid metabolism - Henningerozyma blattae
KEGG pathway tbl00600
Organism: Henningerozyma blattae (Eukaryotes > Fungi > Ascomycetes > Saccharomycetes)
The steps and any description are KEGG's general ones. This genome's genes are matched to them by orthology.
Class: Metabolism > Lipid metabolism

[Sphingosine degradation (module M00100, complete in this genome)]
Step 1: Sphingosine => Sphingosine 1-phosphate. Sphingosine + ATP <=> Sphingosine 1-phosphate + ADP (R01926, EC 2.7.1.91). Catalysed by sphingosine kinase: TBLA0E03180 (TBLA_0E03180), TBLA0G00430 (TBLA_0G00430).
Step 2: Sphingosine 1-phosphate => Ethanolamine phosphate. Sphingosine 1-phosphate <=> Ethanolamine phosphate + Hexadecenal (R06516, EC 4.1.2.27). Catalysed by sphinganine-1-phosphate aldolase: TBLA0A02880 (TBLA_0A02880).

[Sphingosine biosynthesis (module M00099, partly present)]
Step 1: Palmitoyl-CoA => 3-Dehydrosphinganine. Palmitoyl-CoA + L-Serine <=> 3-Dehydrosphinganine + CoA + CO2 (R01281, EC 2.3.1.50). Catalysed by serine palmitoyltransferase: TBLA0C06910 (TBLA_0C06910), TBLA0A08710 (TBLA_0A08710).
Step 2: 3-Dehydrosphinganine => Sphinganine. Sphinganine + NADP+ <=> 3-Dehydrosphinganine + NADPH + H+ (R02978, EC 1.1.1.102). Catalysed by 3-dehydrosphinganine reductase: TBLA0D05250 (TBLA_0D05250).
Step 3: Sphinganine => Dihydroceramide. Acyl-CoA + Sphinganine <=> CoA + Dihydroceramide (R06517, EC 2.3.1.297). Catalysed by very-long-chain ceramide synthase: TBLA0B05480 (TBLA_0B05480), TBLA0I00240 (TBLA_0I00240).
Step 4: Dihydroceramide => N-Acylsphingosine. Reaction R06519. No gene is listed for this step.
Step 5: N-Acylsphingosine => Sphingosine. Reaction R01494. No gene is listed for this step.

[Further reactions]
Dihydroceramide => Sphinganine. Dihydroceramide + H2O <=> Fatty acid + Sphinganine (R06518, EC 3.5.1.23). Catalysed by dihydroceramidase: TBLA0B04510 (TBLA_0B04510), TBLA0H03760 (TBLA_0H03760).
Sphinganine => Sphinganine 1-phosphate. ATP + Sphinganine <=> ADP + Sphinganine 1-phosphate (R02976, EC 2.7.1.91). Catalysed by sphingosine kinase: TBLA0E03180, TBLA0G00430.
Sphinganine 1-phosphate => Ethanolamine phosphate. Sphinganine 1-phosphate <=> Ethanolamine phosphate + Hexadecanal (R02464, EC 4.1.2.27). Catalysed by sphinganine-1-phosphate aldolase: TBLA0A02880.
Sphinganine 1-phosphate => Sphinganine. Sphinganine 1-phosphate + H2O <=> Sphinganine + Orthophosphate (R06520, EC 3.1.3.4, 3.1.3.-). Catalysed by dihydrosphingosine 1-phosphate phosphatase: TBLA0B05410 (TBLA_0B05410), TBLA0D05680 (TBLA_0D05680).
Sphinganine => Phytosphingosine. Sphinganine + 2 Ferrocytochrome b5 + Oxygen + 2 H+ <=> Phytosphingosine + 2 Ferricytochrome b5 + H2O (R06525, EC 1.14.18.5). Catalysed by sphinganine C4-monooxygenase: TBLA0A02900 (TBLA_0A02900).
Phytosphingosine => Phytoceramide. C26-CoA + Phytosphingosine <=> CoA + Phytoceramide (R06527, EC 2.3.1.297). Catalysed by very-long-chain ceramide synthase: TBLA0B05480, TBLA0I00240.
Dihydroceramide => Phytoceramide. Dihydroceramide + 2 Ferrocytochrome b5 + Oxygen + 2 H+ <=> Phytoceramide + 2 Ferricytochrome b5 + H2O (R06526, EC 1.14.18.5). Catalysed by sphinganine C4-monooxygenase: TBLA0A02900.
Sphingomyelin => N-Acylsphingosine. Sphingomyelin + H2O <=> N-Acylsphingosine + Choline phosphate (R02541, EC 3.1.4.12). Catalysed by sphingomyelin phosphodiesterase 2: TBLA0A05330 (TBLA_0A05330).

[Modules complete in this genome]
Sphingosine degradation (M00100)
